One subsystem of EMBL GEMs Pseudomonas saudimassiliensis, a genome-scale metabolic model of Pseudomonas saudimassiliensis: 130 reactions and 55 genes.
The model file names no subsystems; reactions are grouped by the subsystem or pathway that their identifiers have in BiGG, VMH, KEGG or MetaCyc, so a group may be only a fragment of its pathway.

reaction | equation | compartment | EC | gene rule | PMID
2-Acyl-sn-glycero-3-phosphoethanolamine (n-C14:0) transporter via facilitated diffusion (periplasm) | 2-Acyl-sn-glycero-3-phosphoethanolamine (n-C14:0) [periplasm] => 2-Acyl-sn-glycero-3-phosphoethanolamine (n-C14:0) [cytosol] | several | - | - | -
2-Acyl-sn-glycero-3-phosphoethanolamine (n-C14:1) transporter via facilitated diffusion (periplasm) | 2-Acyl-sn-glycero-3-phosphoethanolamine (n-C14:1) [periplasm] => 2-Acyl-sn-glycero-3-phosphoethanolamine (n-C14:1) [cytosol] | several | - | - | -
2DHGLCNkt tpp | H+ [periplasm] + 2-Dehydro-D-gluconate [periplasm] => H+ [cytosol] + 2-Dehydro-D-gluconate [cytosol] | several | - | - | -
4 hydroxyphenylacetate transport in via proton symport periplasm | H+ [periplasm] + 4-Hydroxyphenylacetate [periplasm] => H+ [cytosol] + 4-Hydroxyphenylacetate [cytosol] | several | - | WP_082050074.1 | -
Acetaldehyde reversible transport (periplasm) | Acetaldehyde [periplasm] <=> Acetaldehyde [cytosol] | several | - | none (spontaneous) | -
Cisaconitate transport periplasm | Cis-Aconitate [periplasm] => Cis-Aconitate [cytosol] | several | - | - | -
O-Acetyl-L-serine export via facilitated transport | O-Acetyl-L-serine [cytosol] => O-Acetyl-L-serine [periplasm] | several | - | WP_044498020.1 | -
Acetate reversible transport via proton symport (periplasm) | Acetate [periplasm] + H+ [periplasm] <=> Acetate [cytosol] + H+ [cytosol] | several | - | WP_044499551.1 | -
Na+/Acetate symport (periplasm) | Acetate [periplasm] + Sodium [periplasm] <=> Acetate [cytosol] + Sodium [cytosol] | several | - | WP_044499551.1 or WP_044500745.1 | -
Adenine transport via proton symport (reversible) (periplasm) | Adenine [periplasm] + H+ [periplasm] <=> Adenine [cytosol] + H+ [cytosol] | several | - | WP_044498536.1 | -
L-alanine transport in via sodium symport (periplasm) | L-Alanine [periplasm] + Sodium [periplasm] => L-Alanine [cytosol] + Sodium [cytosol] | several | - | WP_044499661.1 | -
L-arabinose transport via proton antiport (periplasm) | L-Arabinose [cytosol] + H+ [periplasm] => H+ [cytosol] + L-Arabinose [periplasm] | several | - | WP_044498497.1 | -
Arsenite efflux via ATP hydrolysis (periplasm) | Arsenite [cytosol] + ATP [cytosol] + H2O [cytosol] => ADP [cytosol] + H+ [cytosol] + Phosphate [cytosol] + Arsenite [periplasm] | several | 3.6.3.16 | WP_044499191.1 | -
Arsenate reversible transport via symport (periplasm) | H+ [periplasm] + Arsenate [periplasm] <=> Arsenate [cytosol] + H+ [cytosol] | several | - | - | -
Butanol transport via proton symport (periplasm) | H+ [periplasm] + Butanol [periplasm] <=> H+ [cytosol] + Butanol [cytosol] | several | - | - | -
Butyrate transport via proton symport, reversible (periplasm) | Butyrate (n-C4:0) [periplasm] + H+ [periplasm] <=> Butyrate (n-C4:0) [cytosol] + H+ [cytosol] | several | - | WP_044499551.1 | -
Butyrate transport via sodium symport (periplasm) | Butyrate (n-C4:0) [periplasm] + Sodium [periplasm] => Butyrate (n-C4:0) [cytosol] + Sodium [cytosol] | several | - | WP_044499551.1 | -
Benzyl alcohol transport in via proton symport (periplasm) | H+ [periplasm] + Benzyl alcohol [periplasm] => H+ [cytosol] + Benzyl alcohol [cytosol] | several | - | - | -
Benzoate transport in via proton symport (periplasm) | H+ [periplasm] + Benzoate [periplasm] => H+ [cytosol] + Benzoate [cytosol] | several | - | WP_044501010.1 | -
Choline transport via proton symport (periplasm) | Choline [periplasm] + H+ [periplasm] => Choline [cytosol] + H+ [cytosol] | several | - | WP_044497673.1 | -
Chitobiose transport via PEP:Pyr PTS (periplasm) | Phosphoenolpyruvate [cytosol] + N,N'-diacetylchitobiose [periplasm] => Diacetylchitobiose-6-phosphate [cytosol] + Pyruvate [cytosol] | several | - | WP_044498689.1 | -
Pyruvate reversible transport via proton symport (periplasm) | H+ [periplasm] + Pyruvate [periplasm] <=> H+ [cytosol] + Pyruvate [cytosol] | several | - | WP_044499551.1 | -
CITt kt | Citrate [periplasm] + H+ [periplasm] => Citrate [cytosol] + H+ [cytosol] | several | - | - | -
CO2 transporter via diffusion (periplasm) | CO2 [periplasm] <=> CO2 [cytosol] | several | - | none (spontaneous) | -
Cyanate transport via proton symport (periplasm) | Cyanate [periplasm] + H+ [periplasm] => Cyanate [cytosol] + H+ [cytosol] | several | - | WP_044498843.1 | -
L-cysteine export via ABC system (cytoplasm to periplasm) | ATP [cytosol] + L-Cysteine [cytosol] + H2O [cytosol] => ADP [cytosol] + H+ [cytosol] + Phosphate [cytosol] + L-Cysteine [periplasm] | several | 3.6.3.21 | WP_044498868.1 and WP_044498870.1 | -
L-cysteine export via facilitated transport | L-Cysteine [cytosol] => L-Cysteine [periplasm] | several | - | WP_044498020.1 | -
Cytidine transport in via proton symport (periplasm) | Cytidine [periplasm] + H+ [periplasm] <=> Cytidine [cytosol] + H+ [cytosol] | several | - | - | -
D-lactate transport via proton symport (periplasm) | H+ [periplasm] + D-Lactate [periplasm] <=> H+ [cytosol] + D-Lactate [cytosol] | several | - | WP_044498775.1 | -
Ethanol reversible transport via diffusion (periplasm) | Ethanol [periplasm] <=> Ethanol [cytosol] | several | - | none (spontaneous) | -
Formaldehyde transport via diffusion (periplasm) | Formaldehyde [periplasm] <=> Formaldehyde [cytosol] | several | - | none (spontaneous) | -
Sn-glycerol-3-phosphocholine transport via ABC system (periplasm) | ATP [cytosol] + H2O [cytosol] + Sn-Glycero-3-phosphocholine [periplasm] => ADP [cytosol] + Sn-Glycero-3-phosphocholine [cytosol] + H+ [cytosol] + Phosphate [cytosol] | several | - | - | -
Sn-glycerol-3-phosphoethanolamine transport via ABC system (periplasm) | ATP [cytosol] + H2O [cytosol] + Sn-Glycero-3-phosphoethanolamine [periplasm] => ADP [cytosol] + Sn-Glycero-3-phosphoethanolamine [cytosol] + H+ [cytosol] + Phosphate [cytosol] | several | - | - | -
Sn-glycerol-3-phosphoglycerol transport via ABC system (periplasm) | ATP [cytosol] + H2O [cytosol] + Glycerophosphoglycerol [periplasm] => ADP [cytosol] + Glycerophosphoglycerol [cytosol] + H+ [cytosol] + Phosphate [cytosol] | several | - | - | -
Sn-glycerol-3-phosphoserine transport via ABC system (periplasm) | ATP [cytosol] + H2O [cytosol] + Glycerophosphoserine [periplasm] => ADP [cytosol] + Glycerophosphoserine [cytosol] + H+ [cytosol] + Phosphate [cytosol] | several | - | - | -
D-galacturonate transport via proton symport, reversible (periplasm) | D-Galacturonate [periplasm] + H+ [periplasm] <=> D-Galacturonate [cytosol] + H+ [cytosol] | several | - | WP_044498082.1 | -
D-gluconate transport via proton symport, reversible (periplasm) | D-Gluconate [periplasm] + H+ [periplasm] <=> D-Gluconate [cytosol] + H+ [cytosol] | several | - | WP_044499308.1 | -
D-glucuronate transport via proton symport, reversible (periplasm) | D-Glucuronate [periplasm] + H+ [periplasm] <=> D-Glucuronate [cytosol] + H+ [cytosol] | several | - | WP_044498082.1 | -
L-glutamine transport via ABC system (periplasm) | ATP [cytosol] + H2O [cytosol] + L-Glutamine [periplasm] => ADP [cytosol] + L-Glutamine [cytosol] + H+ [cytosol] + Phosphate [cytosol] | several | 3.6.3.21 | - | -
Glycine betaine transport via proton symport (periplasm) | Glycine betaine [periplasm] + H+ [periplasm] => Glycine betaine [cytosol] + H+ [cytosol] | several | - | - | -
Sn-Glycerol 2-phosphate transport via ABC system (periplasm) | ATP [cytosol] + H2O [cytosol] + Glycerol 2-phosphate [periplasm] => ADP [cytosol] + Glycerol 2-phosphate [cytosol] + H+ [cytosol] + Phosphate [cytosol] | several | - | - | -
Glycolate transport via proton symport, reversible (periplasm) | Glycolate [periplasm] + H+ [periplasm] <=> Glycolate [cytosol] + H+ [cytosol] | several | - | WP_044498775.1 | -
Glycolate transport via sodium symport (periplasm) | Glycolate [periplasm] + Sodium [periplasm] => Glycolate [cytosol] + Sodium [cytosol] | several | - | WP_044500745.1 | -
Glycerol transport via channel (periplasm) | Glycerol [cytosol] <=> Glycerol [periplasm] | several | - | none (spontaneous) | -
Glycine transport in via sodium symport (periplasm) | Glycine [periplasm] + Sodium [periplasm] => Glycine [cytosol] + Sodium [cytosol] | several | - | WP_044499661.1 | -
Glutathione export via ABC system (cytoplasm to periplasm) | ATP [cytosol] + Reduced glutathione [cytosol] + H2O [cytosol] => ADP [cytosol] + H+ [cytosol] + Phosphate [cytosol] + Reduced glutathione [periplasm] | several | - | WP_044498868.1 and WP_044498870.1 | -
H2O transport via diffusion (periplasm) | H2O [periplasm] <=> H2O [cytosol] | several | - | none (spontaneous) | -
H2s transport (periplasm) | Hydrogen sulfide [cytosol] => Hydrogen sulfide [periplasm] | several | - | none (spontaneous) | -
L-histidine reversible transport via proton symport (periplasm) | H+ [periplasm] + L-Histidine [periplasm] <=> H+ [cytosol] + L-Histidine [cytosol] | several | - | WP_044498611.1 | -
L-homoserineserine efflux via proton symport | L-Homoserine [cytosol] + H+ [periplasm] => H+ [cytosol] + L-Homoserine [periplasm] | several | - | WP_044498024.1 | -
ICITt kt | H+ [periplasm] + Isocitrate [periplasm] <=> H+ [cytosol] + Isocitrate [cytosol] | several | - | - | -
L-isoleucine transport via ABC system (periplasm) | ATP [cytosol] + H2O [cytosol] + L-Isoleucine [periplasm] => ADP [cytosol] + H+ [cytosol] + L-Isoleucine [cytosol] + Phosphate [cytosol] | several | - | WP_044500171.1 and WP_044500172.1 and WP_044500174.1 and WP_044500175.1 and WP_044501620.1 | -
L-isoleucine reversible transport via proton symport (periplasm) | H+ [periplasm] + L-Isoleucine [periplasm] <=> H+ [cytosol] + L-Isoleucine [cytosol] | several | - | WP_044498094.1 | -
Indole transport via proton symport, irreversible (periplasm) | H+ [cytosol] + Indole [cytosol] => H+ [periplasm] + Indole [periplasm] | several | - | WP_044498118.1 or WP_044501302.1 or (WP_044501302.1 and WP_044501303.1) or (WP_044501303.1 and WP_044501637.1) or (WP_044498269.1 and WP_044501637.1 and WP_076939752.1) or (WP_044501303.1 and WP_044501637.1 and WP_076939752.1) | -
KDO(2)-lipid IV A transport via ABC system (periplasm) | ATP [cytosol] + H2O [cytosol] + KDO(2)-lipid IV(A) [cytosol] => ADP [cytosol] + H+ [cytosol] + Phosphate [cytosol] + KDO(2)-lipid IV(A) [periplasm] | several | - | WP_044499738.1 | -
Lactose transport via proton aniport (periplasm) | Lactose [cytosol] + H+ [periplasm] => H+ [cytosol] + Lactose [periplasm] | several | - | WP_044498497.1 | -
L-leucine transport via ABC system (periplasm) | ATP [cytosol] + H2O [cytosol] + L-Leucine [periplasm] => ADP [cytosol] + H+ [cytosol] + L-Leucine [cytosol] + Phosphate [cytosol] | several | - | (WP_044500171.1 and WP_044500172.1 and WP_044500174.1 and WP_044501620.1) or (WP_044500171.1 and WP_044500172.1 and WP_044500174.1 and WP_044500175.1 and WP_044501620.1) | -
L-leucine reversible transport via proton symport (periplasm) | H+ [periplasm] + L-Leucine [periplasm] <=> H+ [cytosol] + L-Leucine [cytosol] | several | - | WP_044498094.1 | -
L-lactate reversible transport via proton symport (periplasm) | H+ [periplasm] + L-Lactate [periplasm] <=> H+ [cytosol] + L-Lactate [cytosol] | several | - | WP_044498775.1 | -
Methanol reversible transport via diffusion (periplasm) | Methanol [periplasm] <=> Methanol [cytosol] | several | - | none (spontaneous) | -
L-methionine transport via ABC system (periplasm) | ATP [cytosol] + H2O [cytosol] + L-Methionine [periplasm] => ADP [cytosol] + H+ [cytosol] + L-Methionine [cytosol] + Phosphate [cytosol] | several | - | (WP_044501160.1 and WP_044501162.1) or (WP_044501157.1 and WP_044501160.1 and WP_044501162.1) | -
Methanesulfonate transport via ABC system (periplasm) | ATP [cytosol] + H2O [cytosol] + Methanesulfonate [periplasm] => ADP [cytosol] + H+ [cytosol] + Methanesulfonate [cytosol] + Phosphate [cytosol] | several | - | - | -
Nicotinic acid transport via proton symport  periplasm | H+ [periplasm] + Nicotinate [periplasm] => H+ [cytosol] + Nicotinate [cytosol] | several | - | - | -
NMN permease (periplasm) | NMN [periplasm] => NMN [cytosol] | several | - | WP_044500987.1 | -
Oxalate:Formate antiporter (periplasm) | Formate [cytosol] + Oxalate [periplasm] <=> Oxalate [cytosol] + Formate [periplasm] | several | - | - | -
Phosphatidate transport via ABC system (n-C12:0, periplasm) | ATP [cytosol] + H2O [cytosol] + 1,2-didodecanoyl-sn-glycerol 3-phosphate [cytosol] => ADP [cytosol] + H+ [cytosol] + Phosphate [cytosol] + 1,2-didodecanoyl-sn-glycerol 3-phosphate [periplasm] | several | - | WP_044499738.1 | -
Phosphatidate transport via ABC system (n-C14:0, periplasm) | ATP [cytosol] + H2O [cytosol] + 1,2-ditetradecanoyl-sn-glycerol 3-phosphate [cytosol] => ADP [cytosol] + H+ [cytosol] + Phosphate [cytosol] + 1,2-ditetradecanoyl-sn-glycerol 3-phosphate [periplasm] | several | - | WP_044499738.1 | -
Phosphatidate transport via ABC system (n-C14:1, periplasm) | ATP [cytosol] + H2O [cytosol] + 1,2-ditetradec-7-enoyl-sn-glycerol 3-phosphate [cytosol] => ADP [cytosol] + H+ [cytosol] + Phosphate [cytosol] + 1,2-ditetradec-7-enoyl-sn-glycerol 3-phosphate [periplasm] | several | - | WP_044499738.1 | -
Phosphatidate transport via ABC system (n-C16:0, periplasm) | ATP [cytosol] + H2O [cytosol] + 1,2-dihexadecanoyl-sn-glycerol 3-phosphate [cytosol] => ADP [cytosol] + H+ [cytosol] + Phosphate [cytosol] + 1,2-dihexadecanoyl-sn-glycerol 3-phosphate [periplasm] | several | - | WP_044499738.1 | -
Phosphatidate transport via ABC system (n-C16:1, periplasm) | ATP [cytosol] + H2O [cytosol] + 1,2-dihexadec-9-enoyl-sn-glycerol 3-phosphate [cytosol] => ADP [cytosol] + H+ [cytosol] + Phosphate [cytosol] + 1,2-dihexadec-9-enoyl-sn-glycerol 3-phosphate [periplasm] | several | - | WP_044499738.1 | -
Phosphatidate transport via ABC system (n-C18:0, periplasm) | ATP [cytosol] + H2O [cytosol] + 1,2-dioctadecanoyl-sn-glycerol 3-phosphate [cytosol] => ADP [cytosol] + H+ [cytosol] + Phosphate [cytosol] + 1,2-dioctadecanoyl-sn-glycerol 3-phosphate [periplasm] | several | - | WP_044499738.1 | -
Phosphatidate transport via ABC system (n-C18:1, periplasm) | ATP [cytosol] + H2O [cytosol] + 1,2-dioctadec-11-enoyl-sn-glycerol 3-phosphate [cytosol] => ADP [cytosol] + H+ [cytosol] + Phosphate [cytosol] + 1,2-dioctadec-11-enoyl-sn-glycerol 3-phosphate [periplasm] | several | - | WP_044499738.1 | -
Phenylacetic acid transport via sodium symport MSF | Sodium [periplasm] + Phenylacetic acid [periplasm] <=> Sodium [cytosol] + Phenylacetic acid [cytosol] | several | - | WP_044500745.1 | -
Phosphatidylethanolamine transport via ABC system (n-C12:0, periplasm) | ATP [cytosol] + H2O [cytosol] + Phosphatidylethanolamine (didodecanoyl, n-C12:0) [cytosol] => ADP [cytosol] + H+ [cytosol] + Phosphate [cytosol] + Phosphatidylethanolamine (didodecanoyl, n-C12:0) [periplasm] | several | - | WP_044499738.1 or WP_044500067.1 | -
Phosphatidylethanolamine transport via ABC system (n-C14:0, periplasm) | ATP [cytosol] + H2O [cytosol] + Phosphatidylethanolamine (ditetradecanoyl, n-C14:0) [cytosol] => ADP [cytosol] + H+ [cytosol] + Phosphate [cytosol] + Phosphatidylethanolamine (ditetradecanoyl, n-C14:0) [periplasm] | several | - | WP_044499738.1 | -
Phosphatidylethanolamine transport via ABC system (n-C14:1, periplasm) | ATP [cytosol] + H2O [cytosol] + Phosphatidylethanolamine (ditetradec-7-enoyl, n-C14:1) [cytosol] => ADP [cytosol] + H+ [cytosol] + Phosphate [cytosol] + Phosphatidylethanolamine (ditetradec-7-enoyl, n-C14:1) [periplasm] | several | - | WP_044499738.1 | -
Phosphatidylethanolamine transport via ABC system (n-C16:0, periplasm) | ATP [cytosol] + H2O [cytosol] + Phosphatidylethanolamine (dihexadecanoyl, n-C16:0) [cytosol] => ADP [cytosol] + H+ [cytosol] + Phosphate [cytosol] + Phosphatidylethanolamine (dihexadecanoyl, n-C16:0) [periplasm] | several | - | WP_044499738.1 or WP_044500067.1 | -
Phosphatidylethanolamine transport via ABC system (n-C16:1, periplasm) | ATP [cytosol] + H2O [cytosol] + Phosphatidylethanolamine (dihexadec-9enoyl, n-C16:1) [cytosol] => ADP [cytosol] + H+ [cytosol] + Phosphate [cytosol] + Phosphatidylethanolamine (dihexadec-9enoyl, n-C16:1) [periplasm] | several | - | WP_044499738.1 or WP_044500067.1 | -
Phosphatidylethanolamine transport via ABC system (n-C18:0, periplasm) | ATP [cytosol] + H2O [cytosol] + Phosphatidylethanolamine (dioctadecanoyl, n-C18:0) [cytosol] => ADP [cytosol] + H+ [cytosol] + Phosphate [cytosol] + Phosphatidylethanolamine (dioctadecanoyl, n-C18:0) [periplasm] | several | - | WP_044499738.1 or WP_044500067.1 | -
Phosphatidylethanolamine transport via ABC system (n-C18:1, periplasm) | ATP [cytosol] + H2O [cytosol] + Phosphatidylethanolamine (dioctadec-11-enoyl, n-C18:1) [cytosol] => ADP [cytosol] + H+ [cytosol] + Phosphate [cytosol] + Phosphatidylethanolamine (dioctadec-11-enoyl, n-C18:1) [periplasm] | several | - | WP_044499738.1 or WP_044500067.1 | -
Phosphatidylglycerol transport via ABC system (n-C12:0, periplasm) | ATP [cytosol] + H2O [cytosol] + Phosphatidylglycerol (didodecanoyl, n-C12:0) [cytosol] => ADP [cytosol] + H+ [cytosol] + Phosphate [cytosol] + Phosphatidylglycerol (didodecanoyl, n-C12:0) [periplasm] | several | - | WP_044499738.1 | -
Phosphatidylglycerol transport via ABC system (n-C14:0, periplasm) | ATP [cytosol] + H2O [cytosol] + Phosphatidylglycerol (ditetradecanoyl, n-C14:0) [cytosol] => ADP [cytosol] + H+ [cytosol] + Phosphate [cytosol] + Phosphatidylglycerol (ditetradecanoyl, n-C14:0) [periplasm] | several | - | WP_044499738.1 | -
Phosphatidylglycerol transport via ABC system (n-C14:1, periplasm) | ATP [cytosol] + H2O [cytosol] + Phosphatidylglycerol (ditetradec-7-enoyl, n-C14:1) [cytosol] => ADP [cytosol] + H+ [cytosol] + Phosphate [cytosol] + Phosphatidylglycerol (ditetradec-7-enoyl, n-C14:1) [periplasm] | several | - | WP_044499738.1 | -
Phosphatidylglycerol transport via ABC system (n-C16:0, periplasm) | ATP [cytosol] + H2O [cytosol] + Phosphatidylglycerol (dihexadecanoyl, n-C16:0) [cytosol] => ADP [cytosol] + H+ [cytosol] + Phosphate [cytosol] + Phosphatidylglycerol (dihexadecanoyl, n-C16:0) [periplasm] | several | - | WP_044499738.1 | -
Phosphatidylglycerol transport via ABC system (n-C16:1, periplasm) | ATP [cytosol] + H2O [cytosol] + Phosphatidylglycerol (dihexadec-9-enoyl, n-C16:1) [cytosol] => ADP [cytosol] + H+ [cytosol] + Phosphate [cytosol] + Phosphatidylglycerol (dihexadec-9-enoyl, n-C16:1) [periplasm] | several | - | WP_044499738.1 | -
Phosphatidylglycerol transport via ABC system (n-C18:0, periplasm) | ATP [cytosol] + H2O [cytosol] + Phosphatidylglycerol (dioctadecanoyl, n-C18:0) [cytosol] => ADP [cytosol] + H+ [cytosol] + Phosphate [cytosol] + Phosphatidylglycerol (dioctadecanoyl, n-C18:0) [periplasm] | several | - | WP_044499738.1 | -
Phosphatidylglycerol transport via ABC system (n-C18:1, periplasm) | ATP [cytosol] + H2O [cytosol] + Phosphatidylglycerol (dioctadec-11-enoyl, n-C18:1) [cytosol] => ADP [cytosol] + H+ [cytosol] + Phosphate [cytosol] + Phosphatidylglycerol (dioctadec-11-enoyl, n-C18:1) [periplasm] | several | - | WP_044499738.1 | -
Phosphatidylglycerophosphate transport via ABC system (n-C12:0, periplasm) | ATP [cytosol] + H2O [cytosol] + Phosphatidylglycerophosphate (didodecanoyl, n-C12:0) [cytosol] => ADP [cytosol] + H+ [cytosol] + Phosphate [cytosol] + Phosphatidylglycerophosphate (didodecanoyl, n-C12:0) [periplasm] | several | - | WP_044499738.1 or WP_044500067.1 | -
Phosphatidylglycerophosphate transport via ABC system (n-C16:0, periplasm) | ATP [cytosol] + H2O [cytosol] + Phosphatidylglycerophosphate (dihexadecanoyl, n-C16:0) [cytosol] => ADP [cytosol] + H+ [cytosol] + Phosphate [cytosol] + Phosphatidylglycerophosphate (dihexadecanoyl, n-C16:0) [periplasm] | several | - | WP_044499738.1 or WP_044500067.1 | -
Phosphatidylglycerophosphate transport via ABC system (n-C16:1, periplasm) | ATP [cytosol] + H2O [cytosol] + Phosphatidylglycerophosphate (dihexadec-9-enoyl, n-C16:1) [cytosol] => ADP [cytosol] + H+ [cytosol] + Phosphate [cytosol] + Phosphatidylglycerophosphate (dihexadec-9-enoyl, n-C16:1) [periplasm] | several | - | WP_044499738.1 or WP_044500067.1 | -
Phosphatidylglycerophosphate transport via ABC system (n-C18:0, periplasm) | ATP [cytosol] + H2O [cytosol] + Phosphatidylglycerophosphate (dioctadecanoyl, n-C18:0) [cytosol] => ADP [cytosol] + H+ [cytosol] + Phosphate [cytosol] + Phosphatidylglycerophosphate (dioctadecanoyl, n-C18:0) [periplasm] | several | - | WP_044499738.1 or WP_044500067.1 | -
Phosphatidylglycerophosphate transport via ABC system (n-C18:1, periplasm) | ATP [cytosol] + H2O [cytosol] + Phosphatidylglycerophosphate (dioctadec-11-enoyl, n-C18:1) [cytosol] => ADP [cytosol] + H+ [cytosol] + Phosphate [cytosol] + Phosphatidylglycerophosphate (dioctadec-11-enoyl, n-C18:1) [periplasm] | several | - | WP_044499738.1 or WP_044500067.1 | -
L-phenylalanine reversible transport via proton symport (periplasm) | H+ [periplasm] + L-Phenylalanine [periplasm] <=> H+ [cytosol] + L-Phenylalanine [cytosol] | several | - | WP_044498611.1 | -
Pantothenate sodium symporter (periplasm) | Sodium [periplasm] + (R)-Pantothenate [periplasm] => Sodium [cytosol] + (R)-Pantothenate [cytosol] | several | - | WP_044499750.1 | -
H+/Propionate symporter (periplasm) | H+ [periplasm] + Propionate (n-C3:0) [periplasm] => H+ [cytosol] + Propionate (n-C3:0) [cytosol] | several | - | WP_044499551.1 | -
Na+/Propionate symporter (periplasm) | Sodium [periplasm] + Propionate (n-C3:0) [periplasm] => Sodium [cytosol] + Propionate (n-C3:0) [cytosol] | several | - | WP_044499551.1 or WP_044499846.1 | -
3-phenylpropionate transport via proton symport, reversible (periplasm) | H+ [periplasm] + Phenylpropanoate [periplasm] <=> H+ [cytosol] + Phenylpropanoate [cytosol] | several | - | WP_044499904.1 | -
L-Prolinylglycine (Pro-Gly) transport via ABC system (periplasm) | ATP [cytosol] + H2O [cytosol] + L-Prolinylglycine [periplasm] => ADP [cytosol] + H+ [cytosol] + Phosphate [cytosol] + L-Prolinylglycine [cytosol] | several | - | - | -
Na+/Proline-L symporter (periplasm) | Sodium [periplasm] + L-Proline [periplasm] => Sodium [cytosol] + L-Proline [cytosol] | several | - | WP_044499846.1 | -
Putrescine transport via ABC system (periplasm) | ATP [cytosol] + H2O [cytosol] + Putrescine [periplasm] => ADP [cytosol] + H+ [cytosol] + Phosphate [cytosol] + Putrescine [cytosol] | several | 3.6.3.31 | (WP_044499009.1 and WP_044499011.1 and WP_044499012.1 and WP_044501505.1) or (WP_044499010.1 and WP_044499011.1 and WP_044499012.1 and WP_044501505.1) | -
Putrescine transport in via proton symport | H+ [periplasm] + Putrescine [periplasm] => H+ [cytosol] + Putrescine [cytosol] | several | - | WP_044499260.1 | -
P XYLtpp | P-methyltoluene [periplasm] <=> P-methyltoluene [cytosol] | several | - | - | -
Pyridoxamine import | Pyridoxamine [periplasm] => Pyridoxamine [cytosol] | several | - | - | -
Pyridoxine import | Pyridoxine [periplasm] => Pyridoxine [cytosol] | several | - | - | -
Pyruvate transport via sodium symport | Sodium [periplasm] + Pyruvate [periplasm] => Sodium [cytosol] + Pyruvate [cytosol] | several | - | WP_044499551.1 | -
Salmochelin S4 transport via ABC system periplasm | ATP [cytosol] + H2O [cytosol] + Salmochelin-S4 [cytosol] => ADP [cytosol] + H+ [cytosol] + Phosphate [cytosol] + Salmochelin-S4 [periplasm] | several | - | - | -
D-sorbitol transport via PEP:Pyr PTS (periplasm) | Phosphoenolpyruvate [cytosol] + D-Sorbitol [periplasm] => Pyruvate [cytosol] + D-Sorbitol 6-phosphate [cytosol] | several | - | - | -
Spermidine transport out via proton antiport (periplasm) | Spermidine [cytosol] + H+ [periplasm] => H+ [cytosol] + Spermidine [periplasm] | several | - | WP_044497842.1 | -
Sucrose transport via PEP:Pyr  (periplasm) | Phosphoenolpyruvate [cytosol] + Sucrose [periplasm] => Pyruvate [cytosol] + Sucrose 6-phosphate [cytosol] | several | - | - | -
D Tartrate facilitated transport periplasm | D-tartrate [periplasm] <=> D-tartrate [cytosol] | several | - | - | -
Taurine transport via ABC system (periplasm) | ATP [cytosol] + H2O [cytosol] + Taurine [periplasm] => ADP [cytosol] + H+ [cytosol] + Phosphate [cytosol] + Taurine [cytosol] | several | 3.6.3.36 | - | -
Thiamine transport via ABC system (periplasm) | ATP [cytosol] + H2O [cytosol] + Thiamin [periplasm] => ADP [cytosol] + H+ [cytosol] + Phosphate [cytosol] + Thiamin [cytosol] | several | - | - | -
Thymidine transport in via proton symport (periplasm) | H+ [periplasm] + Thymidine [periplasm] <=> H+ [cytosol] + Thymidine [cytosol] | several | - | - | -
Trehalose transport via PEP:Pyr PTS (periplasm) | Phosphoenolpyruvate [cytosol] + Trehalose [periplasm] => Pyruvate [cytosol] + Alpha,alpha'-Trehalose 6-phosphate [cytosol] | several | 2.7.1.69 | - | -
L-tryptophan reversible transport via proton symport (periplasm) | H+ [periplasm] + L-Tryptophan [periplasm] <=> H+ [cytosol] + L-Tryptophan [cytosol] | several | - | WP_044498611.1 | -
L-tyrosine reversible transport via proton symport (periplasm) | H+ [periplasm] + L-Tyrosine [periplasm] <=> H+ [cytosol] + L-Tyrosine [cytosol] | several | - | WP_044498611.1 | -
L-valine transport via ABC system (periplasm) | ATP [cytosol] + H2O [cytosol] + L-Valine [periplasm] => ADP [cytosol] + H+ [cytosol] + Phosphate [cytosol] + L-Valine [cytosol] | several | - | WP_044500171.1 and WP_044500172.1 and WP_044500174.1 and WP_044500175.1 and WP_044501620.1 | -
L-valine reversible transport via proton symport (periplasm) | H+ [periplasm] + L-Valine [periplasm] <=> H+ [cytosol] + L-Valine [cytosol] | several | - | WP_044498094.1 | -
Xanthosine transport via proton symport (periplasm) | H+ [periplasm] + Xanthosine [periplasm] <=> H+ [cytosol] + Xanthosine [cytosol] | several | - | - | -
Arginine/agmatine antiport (periplasm) | Agmatine [cytosol] + L-Arginine [periplasm] <=> L-Arginine [cytosol] + Agmatine [periplasm] | several | - | - | -
L-arginine transport out via proton antiport (cytoplasm to periplasm) | L-Arginine [cytosol] + H+ [periplasm] => H+ [cytosol] + L-Arginine [periplasm] | several | - | WP_044500277.1 | -
Lysine/Cadaverine antiporter (periplasm) | 1,5-Diaminopentane [cytosol] + H+ [periplasm] + L-Lysine [periplasm] => H+ [cytosol] + L-Lysine [cytosol] + 1,5-Diaminopentane [periplasm] | several | - | - | -
L-lysine transport out via proton antiport (cytoplasm to periplasm) | L-Lysine [cytosol] + H+ [periplasm] => H+ [cytosol] + L-Lysine [periplasm] | several | - | WP_044500277.1 | -
L-lysine transport via ABC system (periplasm) | ATP [cytosol] + H2O [cytosol] + L-Lysine [periplasm] => ADP [cytosol] + H+ [cytosol] + L-Lysine [cytosol] + Phosphate [cytosol] | several | 3.6.3.21 | WP_044498963.1 and WP_044498964.1 and WP_044498965.1 and WP_044501494.1 | -
D-arabinose transport via proton symport (periplasm) | H+ [periplasm] + D Arabinose [periplasm] => H+ [cytosol] + D Arabinose [cytosol] | several | - | WP_044497705.1 | -
D-arabinose transport via proton antiport (periplasm) | H+ [periplasm] + D Arabinose [cytosol] => H+ [cytosol] + D Arabinose [periplasm] | several | - | WP_044498497.1 | -
Melibiose transport in via symport (periplasm) | H+ [periplasm] + Melibiose [periplasm] => H+ [cytosol] + Melibiose [cytosol] | several | - | WP_044498211.1 | -
Melibiose transport in via antiport (periplasm) | Melibiose [cytosol] + H+ [periplasm] => H+ [cytosol] + Melibiose [periplasm] | several | - | WP_044498497.1 | -
L-threonine transport via ABC system (periplasm) | ATP [cytosol] + H2O [cytosol] + L-Threonine [periplasm] => ADP [cytosol] + H+ [cytosol] + Phosphate [cytosol] + L-Threonine [cytosol] | several | - | WP_044500171.1 and WP_044500172.1 and WP_044500174.1 and WP_044500175.1 and WP_044501620.1 | -
L-threonine efflux transport via proton antiport (periplasm) | L-Threonine [cytosol] + H+ [periplasm] => H+ [cytosol] + L-Threonine [periplasm] | several | - | WP_044497567.1 | -

Subsystem: Transport, Inner Membrane